Glutathione biosynthesis in Achromobacter anxifer

Class: Sulfur metabolism. Proteins placed by automatic annotation (unreviewed entries).

Sub-pathway: glutathione from L-cysteine and L-glutamate
Step 1 of 2: glutamate--cysteine ligase (EC 6.3.2.2). Genes: gshA (LMG26858_02044, A0A6S7CPU4)
  L-cysteine + L-glutamate + ATP = gamma-L-glutamyl-L-cysteine + ADP + phosphate + H(+) [RHEA:13285]
Step 2 of 2: glutathione synthase (EC 6.3.2.3). Genes: gshB (LMG26858_04788, A0A6S7EJV0)
  gamma-L-glutamyl-L-cysteine + glycine + ATP = glutathione + ADP + phosphate + H(+) [RHEA:13557]
